Organism: Calycomorphotria hydatis. Proteins placed by automatic annotation (unreviewed entries).

Other members. Genes: lspA (V22_36750, A0A517TDF3)

Pathway: lipoprotein biosynthesis (signal peptide cleavage) (protein modification) in Calycomorphotria hydatis.
